# Fatty acid biosynthesis - Pseudoalteromonas sp. MT33b
KEGG pathway psmb00061
Organism: Pseudoalteromonas sp. MT33b (Prokaryotes > Bacteria > other Gammaproteobacteria > Pseudoalteromonas)
Projected from a reference pathway through KEGG orthologs, so not all of it need apply to this organism.
Class: Metabolism > Lipid metabolism

[Fatty acid biosynthesis, elongation (module M00083, complete in this genome)]
1) Acetyl-[acyl-carrier protein] + Malonyl-[acyl-carrier protein] => Acetoacetyl-[acp]. Acetyl-[acyl-carrier protein] + Malonyl-[acyl-carrier protein] <=> Acetoacetyl-[acp] + CO2 + Acyl-carrier protein (R04355, EC 2.3.1.179, 2.3.1.41). Catalysed by 3-oxoacyl-[acyl-carrier-protein] synthase I: fabB (H3302_10290), H3302_18805; 3-oxoacyl-[acyl-carrier-protein] synthase II: fabF (H3302_08860), H3302_18820.
2) Acetoacetyl-[acp] <=> (3R)-3-Hydroxybutanoyl-[acyl-carrier protein]. (3R)-3-Hydroxybutanoyl-[acyl-carrier protein] + NADP+ <=> Acetoacetyl-[acp] + NADPH + H+ (R04533, EC 1.1.1.100). Catalysed by 3-oxoacyl-[acyl-carrier protein] reductase: H3302_07690, fabG (H3302_08870), fabG (H3302_18815).
3) (3R)-3-Hydroxybutanoyl-[acyl-carrier protein] <=> But-2-enoyl-[acyl-carrier protein]. (3R)-3-Hydroxybutanoyl-[acyl-carrier protein] <=> But-2-enoyl-[acyl-carrier protein] + H2O (R04428, EC 4.2.1.59). Catalysed by 3-hydroxyacyl-[acyl-carrier protein] dehydratase / trans-2-decenoyl-[acyl-carrier protein] isomerase: fabA (H3302_07755); 3-hydroxyacyl-[acyl-carrier-protein] dehydratase: fabZ (H3302_05315).
4) But-2-enoyl-[acyl-carrier protein] <=> Butyryl-[acp]. Butyryl-[acp] + NAD+ <=> But-2-enoyl-[acyl-carrier protein] + NADH + H+ (R04429, EC 1.3.1.9). Catalysed by enoyl-[acyl-carrier protein] reductase / trans-2-enoyl-CoA reductase (NAD+): H3302_11860.
5) Butyryl-[acp] + Malonyl-[acyl-carrier protein] => 3-Oxohexanoyl-[acp]. Butyryl-[acp] + Malonyl-[acyl-carrier protein] <=> 3-Oxohexanoyl-[acp] + CO2 + Acyl-carrier protein (R04952, EC 2.3.1.179, 2.3.1.41). Catalysed by 3-oxoacyl-[acyl-carrier-protein] synthase I: fabB, H3302_18805; 3-oxoacyl-[acyl-carrier-protein] synthase II: fabF, H3302_18820.
6) 3-Oxohexanoyl-[acp] <=> (3R)-3-Hydroxyhexanoyl-[acyl-carrier protein]. (3R)-3-Hydroxyhexanoyl-[acyl-carrier protein] + NADP+ <=> 3-Oxohexanoyl-[acp] + NADPH + H+ (R04953, EC 1.1.1.100). Catalysed by 3-oxoacyl-[acyl-carrier protein] reductase: H3302_07690, fabG.
7) (3R)-3-Hydroxyhexanoyl-[acyl-carrier protein] <=> trans-Hex-2-enoyl-[acp]. (3R)-3-Hydroxyhexanoyl-[acyl-carrier protein] <=> trans-Hex-2-enoyl-[acp] + H2O (R04954, EC 4.2.1.59). Catalysed by 3-hydroxyacyl-[acyl-carrier protein] dehydratase / trans-2-decenoyl-[acyl-carrier protein] isomerase: fabA; 3-hydroxyacyl-[acyl-carrier-protein] dehydratase: fabZ.
8) trans-Hex-2-enoyl-[acp] <=> Hexanoyl-[acp]. Hexanoyl-[acp] + NAD+ <=> trans-Hex-2-enoyl-[acp] + NADH + H+ (R04955, EC 1.3.1.9). Catalysed by enoyl-[acyl-carrier protein] reductase / trans-2-enoyl-CoA reductase (NAD+): H3302_11860.
9) Hexanoyl-[acp] + Malonyl-[acyl-carrier protein] => 3-Oxooctanoyl-[acp]. Hexanoyl-[acp] + Malonyl-[acyl-carrier protein] <=> 3-Oxooctanoyl-[acp] + CO2 + Acyl-carrier protein (R04957, EC 2.3.1.179, 2.3.1.41). Catalysed by 3-oxoacyl-[acyl-carrier-protein] synthase I: fabB, H3302_18805; 3-oxoacyl-[acyl-carrier-protein] synthase II: fabF, H3302_18820.
10) 3-Oxooctanoyl-[acp] <=> (3R)-3-Hydroxyoctanoyl-[acyl-carrier protein]. (3R)-3-Hydroxyoctanoyl-[acyl-carrier protein] + NADP+ <=> 3-Oxooctanoyl-[acp] + NADPH + H+ (R04536, EC 1.1.1.100). Catalysed by 3-oxoacyl-[acyl-carrier protein] reductase: H3302_07690, fabG.
11) (3R)-3-Hydroxyoctanoyl-[acyl-carrier protein] <=> trans-Oct-2-enoyl-[acp]. (3R)-3-Hydroxyoctanoyl-[acyl-carrier protein] <=> trans-Oct-2-enoyl-[acp] + H2O (R04537, EC 4.2.1.59). Catalysed by 3-hydroxyacyl-[acyl-carrier protein] dehydratase / trans-2-decenoyl-[acyl-carrier protein] isomerase: fabA; 3-hydroxyacyl-[acyl-carrier-protein] dehydratase: fabZ.
12) trans-Oct-2-enoyl-[acp] <=> Octanoyl-[acp]. Octanoyl-[acp] + NAD+ <=> trans-Oct-2-enoyl-[acp] + NADH + H+ (R04958, EC 1.3.1.9). Catalysed by enoyl-[acyl-carrier protein] reductase / trans-2-enoyl-CoA reductase (NAD+): H3302_11860.
13) Octanoyl-[acp] + Malonyl-[acyl-carrier protein] => 3-Oxodecanoyl-[acp]. Octanoyl-[acp] + Malonyl-[acyl-carrier protein] <=> 3-Oxodecanoyl-[acp] + CO2 + Acyl-carrier protein (R04960, EC 2.3.1.179, 2.3.1.41). Catalysed by 3-oxoacyl-[acyl-carrier-protein] synthase I: fabB, H3302_18805; 3-oxoacyl-[acyl-carrier-protein] synthase II: fabF, H3302_18820.
14) 3-Oxodecanoyl-[acp] <=> (3R)-3-Hydroxydecanoyl-[acyl-carrier protein]. (3R)-3-Hydroxydecanoyl-[acyl-carrier protein] + NADP+ <=> 3-Oxodecanoyl-[acp] + NADPH (R04534, EC 1.1.1.100). Catalysed by 3-oxoacyl-[acyl-carrier protein] reductase: H3302_07690, fabG.
15) (3R)-3-Hydroxydecanoyl-[acyl-carrier protein] <=> trans-Dec-2-enoyl-[acp]. (3R)-3-Hydroxydecanoyl-[acyl-carrier protein] <=> trans-Dec-2-enoyl-[acp] + H2O (R04535, EC 4.2.1.59). Catalysed by 3-hydroxyacyl-[acyl-carrier protein] dehydratase / trans-2-decenoyl-[acyl-carrier protein] isomerase: fabA; 3-hydroxyacyl-[acyl-carrier-protein] dehydratase: fabZ.
16) trans-Dec-2-enoyl-[acp] <=> Decanoyl-[acp]. Decanoyl-[acp] + NAD+ <=> trans-Dec-2-enoyl-[acp] + NADH + H+ (R04961, EC 1.3.1.9). Catalysed by enoyl-[acyl-carrier protein] reductase / trans-2-enoyl-CoA reductase (NAD+): H3302_11860.
17) Decanoyl-[acp] + Malonyl-[acyl-carrier protein] => 3-Oxododecanoyl-[acp]. Decanoyl-[acp] + Malonyl-[acyl-carrier protein] <=> 3-Oxododecanoyl-[acp] + CO2 + Acyl-carrier protein (R04963, EC 2.3.1.179, 2.3.1.41). Catalysed by 3-oxoacyl-[acyl-carrier-protein] synthase I: fabB, H3302_18805; 3-oxoacyl-[acyl-carrier-protein] synthase II: fabF, H3302_18820.
18) 3-Oxododecanoyl-[acp] <=> (3R)-3-Hydroxydodecanoyl-[acyl-carrier protein]. (3R)-3-Hydroxydodecanoyl-[acyl-carrier protein] + NADP+ <=> 3-Oxododecanoyl-[acp] + NADPH + H+ (R04964, EC 1.1.1.100). Catalysed by 3-oxoacyl-[acyl-carrier protein] reductase: H3302_07690, fabG.
19) (3R)-3-Hydroxydodecanoyl-[acyl-carrier protein] <=> trans-Dodec-2-enoyl-[acp]. (3R)-3-Hydroxydodecanoyl-[acyl-carrier protein] <=> trans-Dodec-2-enoyl-[acp] + H2O (R04965, EC 4.2.1.59). Catalysed by 3-hydroxyacyl-[acyl-carrier protein] dehydratase / trans-2-decenoyl-[acyl-carrier protein] isomerase: fabA; 3-hydroxyacyl-[acyl-carrier-protein] dehydratase: fabZ.
20) trans-Dodec-2-enoyl-[acp] <=> Dodecanoyl-[acyl-carrier protein]. Dodecanoyl-[acyl-carrier protein] + NAD+ <=> trans-Dodec-2-enoyl-[acp] + NADH + H+ (R04724, EC 1.3.1.9). Catalysed by enoyl-[acyl-carrier protein] reductase / trans-2-enoyl-CoA reductase (NAD+): H3302_11860.
21) Dodecanoyl-[acyl-carrier protein] + Malonyl-[acyl-carrier protein] => 3-Oxotetradecanoyl-[acp]. Dodecanoyl-[acyl-carrier protein] + Malonyl-[acyl-carrier protein] <=> 3-Oxotetradecanoyl-[acp] + CO2 + Acyl-carrier protein (R04726, EC 2.3.1.179, 2.3.1.41). Catalysed by 3-oxoacyl-[acyl-carrier-protein] synthase I: fabB, H3302_18805; 3-oxoacyl-[acyl-carrier-protein] synthase II: fabF, H3302_18820.
22) 3-Oxotetradecanoyl-[acp] <=> (3R)-3-Hydroxytetradecanoyl-[acyl-carrier protein]. (3R)-3-Hydroxytetradecanoyl-[acyl-carrier protein] + NADP+ <=> 3-Oxotetradecanoyl-[acp] + NADPH + H+ (R04566, EC 1.1.1.100). Catalysed by 3-oxoacyl-[acyl-carrier protein] reductase: H3302_07690, fabG.
23) (3R)-3-Hydroxytetradecanoyl-[acyl-carrier protein] <=> trans-Tetradec-2-enoyl-[acp]. (3R)-3-Hydroxytetradecanoyl-[acyl-carrier protein] <=> trans-Tetradec-2-enoyl-[acp] + H2O (R04568, EC 4.2.1.59). Catalysed by 3-hydroxyacyl-[acyl-carrier protein] dehydratase / trans-2-decenoyl-[acyl-carrier protein] isomerase: fabA; 3-hydroxyacyl-[acyl-carrier-protein] dehydratase: fabZ.
24) trans-Tetradec-2-enoyl-[acp] <=> Tetradecanoyl-[acp]. Tetradecanoyl-[acp] + NAD+ <=> trans-Tetradec-2-enoyl-[acp] + NADH + H+ (R04966, EC 1.3.1.9). Catalysed by enoyl-[acyl-carrier protein] reductase / trans-2-enoyl-CoA reductase (NAD+): H3302_11860.
25) Tetradecanoyl-[acp] + Malonyl-[acyl-carrier protein] => 3-Oxohexadecanoyl-[acp]. Tetradecanoyl-[acp] + Malonyl-[acyl-carrier protein] <=> 3-Oxohexadecanoyl-[acp] + CO2 + Acyl-carrier protein (R04968, EC 2.3.1.179, 2.3.1.41). Catalysed by 3-oxoacyl-[acyl-carrier-protein] synthase I: fabB, H3302_18805; 3-oxoacyl-[acyl-carrier-protein] synthase II: fabF, H3302_18820.
26) 3-Oxohexadecanoyl-[acp] <=> (3R)-3-Hydroxypalmitoyl-[acyl-carrier protein]. (3R)-3-Hydroxypalmitoyl-[acyl-carrier protein] + NADP+ <=> 3-Oxohexadecanoyl-[acp] + NADPH + H+ (R04543, EC 1.1.1.100). Catalysed by 3-oxoacyl-[acyl-carrier protein] reductase: H3302_07690, fabG.
27) (3R)-3-Hydroxypalmitoyl-[acyl-carrier protein] <=> trans-Hexadec-2-enoyl-[acp]. (3R)-3-Hydroxypalmitoyl-[acyl-carrier protein] <=> trans-Hexadec-2-enoyl-[acp] + H2O (R04544, EC 4.2.1.59). Catalysed by 3-hydroxyacyl-[acyl-carrier protein] dehydratase / trans-2-decenoyl-[acyl-carrier protein] isomerase: fabA; 3-hydroxyacyl-[acyl-carrier-protein] dehydratase: fabZ.
28) trans-Hexadec-2-enoyl-[acp] <=> Hexadecanoyl-[acp]. Hexadecanoyl-[acp] + NAD+ <=> trans-Hexadec-2-enoyl-[acp] + NADH + H+ (R04969, EC 1.3.1.9). Catalysed by enoyl-[acyl-carrier protein] reductase / trans-2-enoyl-CoA reductase (NAD+): H3302_11860.

[Fatty acid biosynthesis, initiation (module M00082, complete in this genome)]
1) Acetyl-CoA <=> Malonyl-CoA. ATP + Acetyl-CoA + HCO3- <=> ADP + Orthophosphate + Malonyl-CoA (R00742, EC 6.4.1.2). Catalysed by acetyl-CoA carboxylase, biotin carboxylase subunit: accC (H3302_14825); acetyl-CoA carboxylase carboxyl transferase subunit alpha: accA (H3302_05375); acetyl-CoA carboxylase carboxyl transferase subunit beta: H3302_05030; acetyl-CoA carboxylase biotin carboxyl carrier protein: H3302_14830.
2) Malonyl-CoA => Malonyl-[acyl-carrier protein]. Malonyl-CoA + Acyl-carrier protein <=> CoA + Malonyl-[acyl-carrier protein] (R01626, EC 2.3.1.39). Catalysed by [acyl-carrier-protein] S-malonyltransferase: fabD (H3302_08875).
3) From the substrate of step 1: Acetyl-CoA => Acetyl-[acyl-carrier protein]. Reaction R01624. No gene is listed for this step.
4) Acetyl-[acyl-carrier protein] + Malonyl-[acyl-carrier protein] => Acetoacetyl-[acp]. Reaction R04355 (fabB, H3302_18805, fabF, H3302_18820), as in step 1 of module M00083.
* Alternative to steps 3-4: Acetyl-CoA + Malonyl-[acyl-carrier protein] => Acetoacetyl-[acp]. Acetyl-CoA + Malonyl-[acyl-carrier protein] <=> Acetoacetyl-[acp] + CoA + CO2 (R10707, EC 2.3.1.180). Catalysed by acetoacetyl-[acyl-carrier protein] synthase: H3302_07040.

[Further reactions]
* Hexadecanoic acid => Palmitoyl-CoA. ATP + Hexadecanoic acid + CoA <=> AMP + Palmitoyl-CoA + Diphosphate (R01280, EC 6.2.1.3). Catalysed by long-chain-fatty-acid---CoA ligase: H3302_18485, fadD (H3302_19290).
* Acyl-[acyl-carrier protein] + Malonyl-[acyl-carrier protein] => 3-Oxoacyl-[acyl-carrier protein]. Acyl-[acyl-carrier protein] + Malonyl-[acyl-carrier protein] <=> 3-Oxoacyl-[acyl-carrier protein] + CO2 + Acyl-carrier protein (R02768, EC 2.3.1.179, 2.3.1.41). Catalysed by 3-oxoacyl-[acyl-carrier-protein] synthase I: fabB, H3302_18805; 3-oxoacyl-[acyl-carrier-protein] synthase II: fabF, H3302_18820.
* 3-Oxoacyl-[acyl-carrier protein] <=> (3R)-3-Hydroxyacyl-[acyl-carrier protein]. (3R)-3-Hydroxyacyl-[acyl-carrier protein] + NADP+ <=> 3-Oxoacyl-[acyl-carrier protein] + NADPH + H+ (R02767, EC 1.1.1.100). Catalysed by 3-oxoacyl-[acyl-carrier protein] reductase: H3302_07690, fabG.
* (3R)-3-Hydroxyacyl-[acyl-carrier protein] <=> trans-2,3-Dehydroacyl-[acyl-carrier protein]. (3R)-3-Hydroxyacyl-[acyl-carrier protein] <=> trans-2,3-Dehydroacyl-[acyl-carrier protein] + H2O (R10208, EC 4.2.1.59). Catalysed by 3-hydroxyacyl-[acyl-carrier protein] dehydratase / trans-2-decenoyl-[acyl-carrier protein] isomerase: fabA; 3-hydroxyacyl-[acyl-carrier-protein] dehydratase: fabZ.
* trans-2,3-Dehydroacyl-[acyl-carrier protein] <=> Acyl-[acyl-carrier protein]. Acyl-[acyl-carrier protein] + NAD+ <=> trans-2,3-Dehydroacyl-[acyl-carrier protein] + NADH + H+ (R01403, EC 1.3.1.9). Catalysed by enoyl-[acyl-carrier protein] reductase / trans-2-enoyl-CoA reductase (NAD+): H3302_11860.
* Hexadecanoyl-[acp] + Malonyl-[acyl-carrier protein] => 3-Oxostearoyl-[acp]. Hexadecanoyl-[acp] + Malonyl-[acyl-carrier protein] <=> 3-Oxostearoyl-[acp] + Acyl-carrier protein + CO2 (R07762, EC 2.3.1.179, 2.3.1.41). Catalysed by 3-oxoacyl-[acyl-carrier-protein] synthase I: fabB, H3302_18805; 3-oxoacyl-[acyl-carrier-protein] synthase II: fabF, H3302_18820.
* 3-Oxostearoyl-[acp] <=> (3R)-3-Hydroxyoctadecanoyl-[acyl-carrier protein]. 3-Oxostearoyl-[acp] + NADPH + H+ <=> (3R)-3-Hydroxyoctadecanoyl-[acyl-carrier protein] + NADP+ (R07763, EC 1.1.1.100). Catalysed by 3-oxoacyl-[acyl-carrier protein] reductase: H3302_07690, fabG.
* (3R)-3-Hydroxyoctadecanoyl-[acyl-carrier protein] <=> (2E)-Octadecenoyl-[acp]. (3R)-3-Hydroxyoctadecanoyl-[acyl-carrier protein] <=> (2E)-Octadecenoyl-[acp] + H2O (R07764, EC 2.3.1.-, 4.2.1.-). Catalysed by 3-hydroxyacyl-[acyl-carrier-protein] dehydratase: fabZ.
* trans-Dec-2-enoyl-[acp] <=> cis-Dec-3-enoyl-[acp] (R07639, EC 5.3.3.14). Catalysed by 3-hydroxyacyl-[acyl-carrier protein] dehydratase / trans-2-decenoyl-[acyl-carrier protein] isomerase: fabA.
* Long-chain fatty acid => Long-chain acyl-CoA. ATP + Long-chain fatty acid + CoA <=> AMP + Diphosphate + Long-chain acyl-CoA (R00390, EC 6.2.1.3). Catalysed by long-chain-fatty-acid---CoA ligase: H3302_18485, fadD.

[Compounds on the reference map, across all species]
Acetyl-CoA; Malonyl-CoA; Palmitoyl-CoA; Acyl-[acyl-carrier protein]; Acyl-carrier protein; Hexadecanoic acid; Malonate; Long-chain fatty acid; 3-Oxoacyl-[acyl-carrier protein]; trans-2,3-Dehydroacyl-[acyl-carrier protein]; (9Z)-Octadecenoic acid; Oleoyl-[acyl-carrier protein]; Malonyl-[acyl-carrier protein]; (3R)-3-Hydroxyacyl-[acyl-carrier protein]; Octadecanoic acid; Decanoic acid; Dodecanoic acid; Long-chain acyl-CoA; Acetyl-[acyl-carrier protein]; Octadecanoyl-[acyl-carrier protein]; cis-Dec-3-enoyl-[acp]; But-2-enoyl-[acyl-carrier protein]; (3R)-3-Hydroxybutanoyl-[acyl-carrier protein]; (3R)-3-Hydroxydecanoyl-[acyl-carrier protein]; (3R)-3-Hydroxyoctanoyl-[acyl-carrier protein]; (3R)-3-Hydroxypalmitoyl-[acyl-carrier protein]; (3R)-3-Hydroxytetradecanoyl-[acyl-carrier protein]; Dodecanoyl-[acyl-carrier protein]; Acetoacetyl-[acp]; Butyryl-[acp]; 3-Oxohexanoyl-[acp]; (3R)-3-Hydroxyhexanoyl-[acyl-carrier protein]; trans-Hex-2-enoyl-[acp]; Hexanoyl-[acp]; 3-Oxooctanoyl-[acp]; trans-Oct-2-enoyl-[acp]; Octanoyl-[acp]; 3-Oxodecanoyl-[acp]; trans-Dec-2-enoyl-[acp]; Decanoyl-[acp]; 3-Oxododecanoyl-[acp]; (3R)-3-Hydroxydodecanoyl-[acyl-carrier protein]; trans-Dodec-2-enoyl-[acp]; 3-Oxotetradecanoyl-[acp]; trans-Tetradec-2-enoyl-[acp]; Tetradecanoyl-[acp]; 3-Oxohexadecanoyl-[acp]; trans-Hexadec-2-enoyl-[acp]; Hexadecanoyl-[acp]; Octanoic acid; Tetradecanoic acid; (9Z)-Hexadecenoic acid; 3-Oxostearoyl-[acp]; (3R)-3-Hydroxyoctadecanoyl-[acyl-carrier protein]; (2E)-Octadecenoyl-[acp]; Hexadecenoyl-[acyl-carrier protein]; Long-chain acyl-[acyl-carrier protein]; n-7 Unsaturated acyl-[acyl-carrier protein]

[Modules complete in this genome]
* beta-Oxidation, acyl-CoA synthesis (M00086)
* Fatty acid biosynthesis, initiation (M00082)
* Fatty acid biosynthesis, elongation (M00083)

[Related pathways]
* Citrate cycle (TCA cycle); Fatty acid degradation; beta-Alanine metabolism; Glycerolipid metabolism; Glycerophospholipid metabolism; Pyruvate metabolism; Lipoic acid metabolism
